Pathway: Methane metabolism - Desulforhopalus glucosivorans 52FAK
KEGG pathway dgl00680
Organism: Desulforhopalus glucosivorans 52FAK
The steps and any description are KEGG's general ones. This genome's genes are matched to them by orthology.
Only part of this genome's gene assignments is listed here.
Class: Metabolism > Energy metabolism

[Reactions]
* Acetate <=> Acetyl-CoA. ATP + Acetate + CoA <=> AMP + Diphosphate + Acetyl-CoA (R00235, EC 6.2.1.1). Catalysed by acetyl-CoA synthetase: acs (LA52FAK_22730).
* D-Fructose 6-phosphate => D-Fructose 1,6-bisphosphate. ATP + D-Fructose 6-phosphate <=> ADP + D-Fructose 1,6-bisphosphate (R00756, EC 2.7.1.11). Catalysed by ATP-dependent phosphofructokinase / diphosphate-dependent phosphofructokinase: pfk-1 (LA52FAK_26720).
